A KEGG organism pathway
Organism: Pulveribacter suum (Prokaryotes > Bacteria > Betaproteobacteria > Pulveribacter)
Genes are placed on KEGG's reference pathway by orthology. The organism may not use every step.

[Reaction sequence 1]
1) L-Leucine <=> 4-Methyl-2-oxopentanoate. L-Leucine + 2-Oxoglutarate <=> 4-Methyl-2-oxopentanoate + L-Glutamate (R01090, EC 2.6.1.42). Catalysed by branched-chain amino acid aminotransferase: C7H73_02390.
2) 4-Methyl-2-oxopentanoate + Enzyme N6-(lipoyl)lysine => [Dihydrolipoyllysine-residue (2-methylpropanoyl)transferase] S-(3-methylbutanoyl)dihydrolipoyllysine. 4-Methyl-2-oxopentanoate + Thiamin diphosphate <=> 3-Methyl-1-hydroxybutyl-ThPP + CO2 (R07601, EC 1.2.4.4). Catalysed by 2-oxoisovalerate dehydrogenase E1 component subunit alpha: C7H73_15180; 2-oxoisovalerate dehydrogenase E1 component subunit beta: C7H73_15175. Then: 3-Methyl-1-hydroxybutyl-ThPP + Enzyme N6-(lipoyl)lysine <=> [Dihydrolipoyllysine-residue (2-methylpropanoyl)transferase] S-(3-methylbutanoyl)dihydrolipoyllysine + Thiamin diphosphate (R07602, EC 1.2.4.4). Catalysed by 2-oxoisovalerate dehydrogenase E1 component subunit alpha: C7H73_15180; 2-oxoisovalerate dehydrogenase E1 component subunit beta: C7H73_15175.
3) [Dihydrolipoyllysine-residue (2-methylpropanoyl)transferase] S-(3-methylbutanoyl)dihydrolipoyllysine => 3-Methylbutanoyl-CoA + Enzyme N6-(dihydrolipoyl)lysine. 3-Methylbutanoyl-CoA + Enzyme N6-(dihydrolipoyl)lysine <=> CoA + [Dihydrolipoyllysine-residue (2-methylpropanoyl)transferase] S-(3-methylbutanoyl)dihydrolipoyllysine (R04097, EC 2.3.1.168). Catalysed by 2-oxoisovalerate dehydrogenase E2 component (dihydrolipoyl transacylase): C7H73_15170.
4) Enzyme N6-(dihydrolipoyl)lysine => Enzyme N6-(lipoyl)lysine. Enzyme N6-(dihydrolipoyl)lysine + NAD+ <=> Enzyme N6-(lipoyl)lysine + NADH + H+ (R07618, EC 1.8.1.4). Catalysed by dihydrolipoyl dehydrogenase: lpdA (C7H73_15165), lpdA (C7H73_10155), C7H73_10300, lpdA (C7H73_08455).
5) From the product of step 3: 3-Methylbutanoyl-CoA => 3-Methylcrotonyl-CoA. 3-Methylbutanoyl-CoA + FAD <=> 3-Methylcrotonyl-CoA + FADH2 (R04095, EC 1.3.8.4, 1.3.8.7). Catalysed by acyl-CoA dehydrogenase: C7H73_12850, C7H73_09015; isovaleryl-CoA dehydrogenase: C7H73_03855.
6) 3-Methylcrotonyl-CoA => 3-Methylglutaconyl-CoA. ATP + 3-Methylcrotonyl-CoA + HCO3- <=> ADP + Orthophosphate + 3-Methylglutaconyl-CoA (R04138, EC 6.4.1.4). Catalysed by 3-methylcrotonyl-CoA carboxylase alpha subunit: C7H73_03990; 3-methylcrotonyl-CoA carboxylase beta subunit: C7H73_03970.
7) 3-Methylglutaconyl-CoA <=> (S)-3-Hydroxy-3-methylglutaryl-CoA. (S)-3-Hydroxy-3-methylglutaryl-CoA <=> 3-Methylglutaconyl-CoA + H2O (R02085, EC 4.2.1.18). Catalysed by methylglutaconyl-CoA hydratase: C7H73_03975.
8) (S)-3-Hydroxy-3-methylglutaryl-CoA => Acetoacetate. (S)-3-Hydroxy-3-methylglutaryl-CoA <=> Acetyl-CoA + Acetoacetate (R01360, EC 4.1.3.4). Catalysed by hydroxymethylglutaryl-CoA lyase: C7H73_07620, C7H73_04000.

[Reaction sequence 2 (genes listed for only part of it)]
1) Propanoyl-CoA => (S)-Methylmalonyl-CoA. ATP + Propanoyl-CoA + HCO3- <=> ADP + Orthophosphate + (S)-Methylmalonyl-CoA (R01859, EC 6.4.1.3). Catalysed by propionyl-CoA carboxylase alpha subunit: accC (C7H73_09465); propionyl-CoA carboxylase beta subunit: C7H73_09460.
2) (S)-Methylmalonyl-CoA <=> (R)-Methylmalonyl-CoA. Reaction R02765. No gene is listed for this step.
3) (R)-Methylmalonyl-CoA <=> Succinyl-CoA (R00833, EC 5.4.99.2). Catalysed by methylmalonyl-CoA mutase: C7H73_09450.

[Further reactions]
3-Methyl-2-oxobutanoic acid + Thiamin diphosphate => 2-Methyl-1-hydroxypropyl-ThPP. 3-Methyl-2-oxobutanoic acid + Thiamin diphosphate <=> 2-Methyl-1-hydroxypropyl-ThPP + CO2 (R07599, EC 1.2.4.4). Catalysed by 2-oxoisovalerate dehydrogenase E1 component subunit alpha: C7H73_15180; 2-oxoisovalerate dehydrogenase E1 component subunit beta: C7H73_15175.
2-Methyl-1-hydroxypropyl-ThPP + Enzyme N6-(lipoyl)lysine <=> [Dihydrolipoyllysine-residue (2-methylpropanoyl)transferase] S-(2-methylpropanoyl)dihydrolipoyllysine + Thiamin diphosphate (R07600, EC 1.2.4.4). Catalysed by 2-oxoisovalerate dehydrogenase E1 component subunit alpha: C7H73_15180; 2-oxoisovalerate dehydrogenase E1 component subunit beta: C7H73_15175.
(S)-3-Methyl-2-oxopentanoic acid + Thiamin diphosphate => 2-Methyl-1-hydroxybutyl-ThPP. (S)-3-Methyl-2-oxopentanoic acid + Thiamin diphosphate <=> 2-Methyl-1-hydroxybutyl-ThPP + CO2 (R07603, EC 1.2.4.4). Catalysed by 2-oxoisovalerate dehydrogenase E1 component subunit alpha: C7H73_15180; 2-oxoisovalerate dehydrogenase E1 component subunit beta: C7H73_15175.
Enzyme N6-(lipoyl)lysine + 2-Methyl-1-hydroxybutyl-ThPP => [Dihydrolipoyllysine-residue (2-methylpropanoyl)transferase] S-(2-methylbutanoyl)dihydrolipoyllysine + Thiamin diphosphate. 2-Methyl-1-hydroxybutyl-ThPP + Enzyme N6-(lipoyl)lysine <=> [Dihydrolipoyllysine-residue (2-methylpropanoyl)transferase] S-(2-methylbutanoyl)dihydrolipoyllysine + Thiamin diphosphate (R07604, EC 1.2.4.4). Catalysed by 2-oxoisovalerate dehydrogenase E1 component subunit alpha: C7H73_15180; 2-oxoisovalerate dehydrogenase E1 component subunit beta: C7H73_15175.
[Dihydrolipoyllysine-residue (2-methylpropanoyl)transferase] S-(2-methylbutanoyl)dihydrolipoyllysine => (S)-2-Methylbutanoyl-CoA + Enzyme N6-(dihydrolipoyl)lysine. (S)-2-Methylbutanoyl-CoA + Enzyme N6-(dihydrolipoyl)lysine <=> CoA + [Dihydrolipoyllysine-residue (2-methylpropanoyl)transferase] S-(2-methylbutanoyl)dihydrolipoyllysine (R03174, EC 2.3.1.168). Catalysed by 2-oxoisovalerate dehydrogenase E2 component (dihydrolipoyl transacylase): C7H73_15170.
(S)-2-Methylbutanoyl-CoA => 2-Methylbut-2-enoyl-CoA. (S)-2-Methylbutanoyl-CoA + Acceptor <=> 2-Methylbut-2-enoyl-CoA + Reduced acceptor (R03172, EC 1.3.8.1, 1.3.8.7). Catalysed by butyryl-CoA dehydrogenase: C7H73_03880; acyl-CoA dehydrogenase: C7H73_12850, C7H73_09015.
2-Methylbut-2-enoyl-CoA => (2S,3S)-3-Hydroxy-2-methylbutanoyl-CoA. (2S,3S)-3-Hydroxy-2-methylbutanoyl-CoA <=> 2-Methylbut-2-enoyl-CoA + H2O (R04204, EC 4.2.1.17). Catalysed by enoyl-CoA hydratase: C7H73_04440; 3-hydroxyacyl-CoA dehydrogenase / enoyl-CoA hydratase / 3-hydroxybutyryl-CoA epimerase: C7H73_12760.
(2S,3S)-3-Hydroxy-2-methylbutanoyl-CoA <=> 2-Methylacetoacetyl-CoA. (2S,3S)-3-Hydroxy-2-methylbutanoyl-CoA + NAD+ <=> 2-Methylacetoacetyl-CoA + NADH + H+ (R04203, EC 1.1.1.35). Catalysed by 3-hydroxyacyl-CoA dehydrogenase / enoyl-CoA hydratase / 3-hydroxybutyryl-CoA epimerase: C7H73_12760.
2-Methylacetoacetyl-CoA => Propanoyl-CoA + Acetyl-CoA. Propanoyl-CoA + Acetyl-CoA <=> CoA + 2-Methylacetoacetyl-CoA (R00927, EC 2.3.1.16). Catalysed by acetyl-CoA acyltransferase: C7H73_14920.
Acetyl-CoA <=> Acetoacetyl-CoA. 2 Acetyl-CoA <=> CoA + Acetoacetyl-CoA (R00238, EC 2.3.1.16, 2.3.1.9). Catalysed by acetyl-CoA C-acetyltransferase: C7H73_10905, C7H73_03870, C7H73_08045, C7H73_09370, C7H73_12755; acetyl-CoA acyltransferase: C7H73_14920.
[Dihydrolipoyllysine-residue (2-methylpropanoyl)transferase] S-(2-methylpropanoyl)dihydrolipoyllysine => 2-Methylpropanoyl-CoA + Enzyme N6-(dihydrolipoyl)lysine. 2-Methylpropanoyl-CoA + Enzyme N6-(dihydrolipoyl)lysine <=> CoA + [Dihydrolipoyllysine-residue (2-methylpropanoyl)transferase] S-(2-methylpropanoyl)dihydrolipoyllysine (R02662, EC 2.3.1.168). Catalysed by 2-oxoisovalerate dehydrogenase E2 component (dihydrolipoyl transacylase): C7H73_15170.
2-Methylpropanoyl-CoA => 2-Methylprop-2-enoyl-CoA. 2-Methylpropanoyl-CoA + Acceptor <=> 2-Methylprop-2-enoyl-CoA + Reduced acceptor (R02661, EC 1.3.8.1, 1.3.8.7). Catalysed by butyryl-CoA dehydrogenase: C7H73_03880; acyl-CoA dehydrogenase: C7H73_12850, C7H73_09015.
2-Methylprop-2-enoyl-CoA => (S)-3-Hydroxyisobutyryl-CoA. 2-Methylprop-2-enoyl-CoA + H2O <=> (S)-3-Hydroxyisobutyryl-CoA (R04224, EC 4.2.1.17). Catalysed by enoyl-CoA hydratase: C7H73_04440; 3-hydroxyacyl-CoA dehydrogenase / enoyl-CoA hydratase / 3-hydroxybutyryl-CoA epimerase: C7H73_12760.
(S)-3-Hydroxyisobutyrate <=> (S)-Methylmalonate semialdehyde. (S)-3-Hydroxyisobutyrate + NAD+ <=> (S)-Methylmalonate semialdehyde + NADH + H+ (R05066, EC 1.1.1.31). Catalysed by 3-hydroxyisobutyrate dehydrogenase: C7H73_00410, mmsB (C7H73_09850).
(S)-Methylmalonate semialdehyde => Methylmalonate. (S)-Methylmalonate semialdehyde + NAD+ + H2O <=> Methylmalonate + NADH + H+ (R03869, EC 1.2.1.3). Catalysed by aldehyde dehydrogenase (NAD+): C7H73_09760.
Methylmalonate => (R)-Methylmalonyl-CoA. Methylmalonate + CoA + ATP <=> (R)-Methylmalonyl-CoA + AMP + Diphosphate (R03383, EC 6.2.1.-). Catalysed by malonyl-CoA/methylmalonyl-CoA synthetase: C7H73_06895.
3-Methylcrotonyl-CoA <=> 3-Hydroxyisovaleryl-CoA. 3-Hydroxyisovaleryl-CoA <=> 3-Methylcrotonyl-CoA + H2O (R04137, EC 4.2.1.17). Catalysed by enoyl-CoA hydratase: C7H73_04440; 3-hydroxyacyl-CoA dehydrogenase / enoyl-CoA hydratase / 3-hydroxybutyryl-CoA epimerase: C7H73_12760.
Acetoacetate <=> Acetoacetyl-CoA. Succinyl-CoA + Acetoacetate <=> Succinate + Acetoacetyl-CoA (R00410, EC 2.8.3.5). Catalysed by 3-oxoacid CoA-transferase subunit A: C7H73_08180; 3-oxoacid CoA-transferase subunit B: C7H73_08185.
Acetoacetate => Acetoacetyl-CoA. ATP + Acetoacetate + CoA <=> AMP + Diphosphate + Acetoacetyl-CoA (R01357, EC 6.2.1.16). Catalysed by acetoacetyl-CoA synthetase: C7H73_02015.
L-Valine <=> 3-Methyl-2-oxobutanoic acid. L-Valine + 2-Oxoglutarate <=> 3-Methyl-2-oxobutanoic acid + L-Glutamate (R01214, EC 2.6.1.42). Catalysed by branched-chain amino acid aminotransferase: C7H73_02390.
2-Methyl-3-oxopropanoate => Propanoyl-CoA. 2-Methyl-3-oxopropanoate + CoA + NAD+ <=> Propanoyl-CoA + CO2 + NADH + H+ (R00922, EC 1.2.1.27). Catalysed by malonate-semialdehyde dehydrogenase (acetylating) / methylmalonate-semialdehyde dehydrogenase: mmsA (C7H73_09830).
L-Isoleucine <=> (S)-3-Methyl-2-oxopentanoic acid. L-Isoleucine + 2-Oxoglutarate <=> (S)-3-Methyl-2-oxopentanoic acid + L-Glutamate (R02199, EC 2.6.1.42). Catalysed by branched-chain amino acid aminotransferase: C7H73_02390.
L-3-Aminoisobutanoate <=> (S)-Methylmalonate semialdehyde. L-Alanine + (S)-Methylmalonate semialdehyde <=> Pyruvate + L-3-Aminoisobutanoate (R04187, EC 2.6.1.18). Catalysed by beta-alanine--pyruvate transaminase: C7H73_00815.

Name of this pathway: Valine, leucine and isoleucine degradation - Pulveribacter suum
KEGG pathway melm00280
Class: Metabolism > Amino acid metabolism

[Modules complete in this genome]
Leucine degradation, leucine => acetoacetate + acetyl-CoA (M00036)
